Ribosome 30S subunit in Jeotgalicoccus saudimassiliensis 13MG44

Genome GCF_000756715.1 (Bacilli); 21 of 21 orthologous groups present.

- RpsA, Ribosomal protein S1 (COG0539): RZ44_RS04095 (WP_035808787.1, 416 aa)
- RpsB, Ribosomal protein S2 (COG0052): RZ44_RS02565 (WP_035808143.1, 255 aa)
- RpsC, Ribosomal protein S3 (COG0092): RZ44_RS06530 (WP_035809706.1, 213 aa)
- RpsD, Ribosomal protein S4 or related protein (COG0522): RZ44_RS05235 (WP_035809237.1, 200 aa)
- RpsE, Ribosomal protein S5 (COG0098): RZ44_RS06475 (WP_035809677.1, 167 aa)
- RpsF, Ribosomal protein S6 (COG0360): RZ44_RS07995 (WP_035810207.1, 100 aa)
- RpsG, Ribosomal protein S7 (COG0049): RZ44_RS08860 (WP_026860143.1, 156 aa)
- RpsH, Ribosomal protein S8 (COG0096): RZ44_RS06490 (WP_035809686.1, 132 aa)
- RpsI, Ribosomal protein S9 (COG0103): RZ44_RS06395 (WP_035809646.1, 130 aa)
- RpsJ, Ribosomal protein S10 (COG0051): RZ44_RS06565 (WP_026859110.1, 102 aa)
- RpsK, Ribosomal protein S11 (COG0100): RZ44_RS06435 (WP_035809663.1, 129 aa)
- RpsL, Ribosomal protein S12 (COG0048): RZ44_RS08855 (WP_035810521.1, 139 aa)
- RpsM, Ribosomal protein S13 (COG0099): RZ44_RS06440 (WP_035809666.1, 121 aa)
- RpsN, Ribosomal protein S14 (COG0199): RZ44_RS06495 (WP_026859096.1, 61 aa)
- RpsO, Ribosomal protein S15P/S13E (COG0184): RZ44_RS02655 (WP_035808174.1, 89 aa)
- RpsP, Ribosomal protein S16 (COG0228): RZ44_RS02485 (WP_035808102.1, 91 aa)
- RpsQ, Ribosomal protein S17 (COG0186): RZ44_RS06515 (WP_141638993.1, 87 aa)
- RpsR, Ribosomal protein S18 (COG0238): RZ44_RS08020 (WP_035810211.1, 79 aa)
- RpsS, Ribosomal protein S19 (COG0185): RZ44_RS06540 (WP_035809711.1, 91 aa)
- RpsT, Ribosomal protein S20 (COG0268): RZ44_RS03550 (WP_035808562.1, 81 aa)
- RpsU, Ribosomal protein S21 (COG0828): RZ44_RS03600 (WP_026858185.1, 58 aa)
